Glutathione metabolism in Actinokineospora iranica

Class: Sulfur metabolism. Proteins placed by automatic annotation (unreviewed entries).

Member: gamma-glutamyltransferase (EC 2.3.2.2); glutathione gamma-glutamate hydrolase (EC 3.4.19.13). Genes: SAMN05216174_102368 (A0A1G6M4I7)
  an N-terminal (5-L-glutamyl)-[peptide] + an alpha-amino acid = 5-L-glutamyl amino acid + an N-terminal L-alpha-aminoacyl-[peptide] [RHEA:23904]
  an S-substituted glutathione + H2O = an S-substituted L-cysteinylglycine + L-glutamate [RHEA:59468]
  glutathione + H2O = L-cysteinylglycine + L-glutamate [RHEA:28807]
